Pentose phosphate pathway in Peptoclostridium litorale DSM 5388

Class: Carbohydrate degradation. Proteins placed by automatic annotation (unreviewed entries).

Sub-pathway: D-glyceraldehyde 3-phosphate and beta-D-fructose 6-phosphate from D-ribose 5-phosphate and D-xylulose 5-phosphate (non-oxidative stage)
Step 2 of 3: transaldolase (EC 2.2.1.2). Genes: tal (CLIT_13c01150, A0A069RDF5)
  D-sedoheptulose 7-phosphate + D-glyceraldehyde 3-phosphate = D-erythrose 4-phosphate + beta-D-fructose 6-phosphate [RHEA:17053]

Sub-pathway: D-ribulose 5-phosphate from D-glucose 6-phosphate (oxidative stage)
Step 1 of 3: glucose-6-phosphate dehydrogenase (NADP(+)) (EC 1.1.1.49); glucose-6-phosphate dehydrogenase [NAD(P)(+)] (EC 1.1.1.363). Genes: zwf (CLIT_23c00650, A0A069RAF8)
  D-glucose 6-phosphate + NADP(+) = 6-phospho-D-glucono-1,5-lactone + NADPH + H(+) [RHEA:15841]
